EMBL GEMs Paracoccus versutus DSM 582: Methionine Metabolism
Organism: Paracoccus versutus DSM 582
15 reactions and 15 genes.
The model file names no subsystems; reactions are grouped by the subsystem or pathway that their identifiers have in BiGG, VMH, KEGG or MetaCyc, so a group may be only a fragment of its pathway.

1. Adenosylhomocysteinase, EC 3.3.1.1
   S-Adenosyl-L-homocysteine + H2O <-> Adenosine + L-Homocysteine  (cytosol)
   Genes: WP_036751514.1

2. Methionine synthase, EC 2.1.1.13
   5-Methyltetrahydrofolate + L-Homocysteine -> H+ + L-Methionine + 5,6,7,8-Tetrahydrofolate  (cytosol)
   Genes: WP_036751687.1 or WP_036759660.1

3. Methionine adenosyltransferase, EC 2.5.1.6
   ATP + H2O + L-Methionine -> S-Adenosyl-L-methionine + Phosphate + Diphosphate  (cytosol)
   Genes: WP_036749526.1

4. Methionine oxidation (spontaneous)
   Hydrogen peroxide + L-Methionine -> H2O + L-Methionine Sulfoxide  (cytosol)
   Genes: none (spontaneous)

5. L-methionine-S-oxide reductase, EC 1.8.4.14
   L-Methionine Sulfoxide + Reduced thioredoxin -> H2O + L-Methionine + Oxidized thioredoxin  (cytosol)
   Genes: WP_036749124.1 or WP_036749127.1 or (WP_011749068.1 and WP_072461000.1) or (WP_036757027.1 and WP_072461000.1) or (WP_036760052.1 and WP_072461000.1)

6. Methionine oxidation 2 (spontaneous)
   Hydrogen peroxide + L-Methionine -> H2O + L-methionine-R-sulfoxide  (cytosol)
   Genes: none (spontaneous)

7. L-methionine-R-sulfoxide reductase, EC 1.8.4.14
   L-methionine-R-sulfoxide + Reduced thioredoxin -> H2O + L-Methionine + Oxidized thioredoxin  (cytosol)
   Genes: WP_036749127.1 or WP_036749485.1 or (WP_011749068.1 and WP_036749485.1) or (WP_036749485.1 and WP_036757027.1) or (WP_036749485.1 and WP_036760052.1)

8. METS, EC 2.1.1.13
   5-Methyltetrahydrofolate + L-Homocysteine -> L-Methionine + 5,6,7,8-Tetrahydrofolate  (cytosol)
   Genes: WP_036751687.1

9. S-adenosylhomocysteine nucleosidase, EC 3.2.2.9
   S-Adenosyl-L-homocysteine + H2O -> Adenine + S-Ribosyl-L-homocysteine  (cytosol)
   Genes: WP_052096153.1

10. Homoserine O trans acetylase, EC 2.3.1.31
   Acetyl-CoA + L-Homoserine <-> Coenzyme A + O Acetyl L homoserine  (cytosol)
   Genes: WP_036751683.1 or WP_036755021.1

11. O acetylhomoserine  thiol  lyase, EC 2.5.1.49
   Hydrogen sulfide + O Acetyl L homoserine -> Acetate + H+ + L-Homocysteine  (cytosol)
   Genes: WP_036751683.1

12. Homoserine O-succinyltransferase, EC 2.3.1.46
   L-Homoserine + Succinyl-CoA -> Coenzyme A + O-Succinyl-L-homoserine  (cytosol)
   Genes: WP_036755021.1

13. O-succinylhomoserine lyase (L-cysteine), EC 2.5.1.48
   L-Cysteine + O-Succinyl-L-homoserine -> L-Cystathionine + H+ + Succinate  (cytosol)
   Genes: WP_036751683.1

14. Cystathionine b-lyase, EC 4.4.1.8
   L-Cystathionine + H2O -> L-Homocysteine + Ammonium + Pyruvate  (cytosol)
   Genes: WP_036751683.1 or WP_036760226.1

15. O-succinylhomoserine lyase (H2S), EC 2.5.1.48
   Hydrogen sulfide + O-Succinyl-L-homoserine -> H+ + L-Homocysteine + Succinate  (cytosol)
   Genes: WP_036751683.1

Genes: WP_036751514.1, WP_052096153.1, WP_036751683.1, WP_036760226.1, WP_036755021.1, WP_036749526.1, WP_036751687.1, WP_036759660.1, WP_036749124.1, WP_036749127.1, WP_011749068.1, WP_072461000.1, WP_036757027.1, WP_036760052.1, WP_036749485.1